Gluconeogenesis in Dyadobacter frigoris

Class: Carbohydrate biosynthesis. Proteins placed by automatic annotation (unreviewed entries).

Member: glucose-6-phosphate isomerase (EC 5.3.1.9). Genes: pgi (FDK13_27475, A0A4U6CY02)
  alpha-D-glucose 6-phosphate = beta-D-fructose 6-phosphate [RHEA:11816]
Member: triose-phosphate isomerase (EC 5.3.1.1). Genes: tpiA (FDK13_00435, A0A4V6BJV9)
  D-glyceraldehyde 3-phosphate = dihydroxyacetone phosphate [RHEA:18585]
